# Cupriavidus sp. USM2A2

Carbohydrate-active enzymes of this genome, by CAZy family (locus or protein name [GenBank protein]).
Taxonomy ID: 3153577
Lineage: cellular organisms; Bacteria; Pseudomonadati; Pseudomonadota; Betaproteobacteria; Burkholderiales; Burkholderiaceae; Cupriavidus; unclassified Cupriavidus
Glycoside Hydrolases (GH) in 27 proteins; GlycosylTransferases (GT) in 53 proteins; Carbohydrate Esterases (CE) in 8 proteins; Carbohydrate-Binding Modules (CBM) in 9 proteins

GH3
  ABGH88_12200 (NagZ) [XZR53856.1]
GH8
  ABGH88_24875 (BcsZ) [XZR56893.1]
GH13
  ABGH88_30250 (TreY) [XZR57880.1]
  ABGH88_30215 [XZR57874.1]
  ABGH88_30220 (TreS) [XZR57875.1]
GH15
  ABGH88_02275 [XZR55402.1]
GH23
  ABGH88_13595 [XZR54125.1]
  ABGH88_01135 [XZR55186.1]
  ABGH88_15555 [XZR54494.1]
  ABGH88_12740 [XZR53960.1]
  ABGH88_03575 [XZR55644.1]
GH23+CBM50
  ABGH88_11960 [XZR53818.1]
GH37
  ABGH88_20390 (TreF) [XZR58381.1]
GH73
  ABGH88_23740 (FlgJ) [XZR59017.1]
GH77
  ABGH88_30235 (MalQ) [XZR57877.1]
GH88
  ABGH88_24340 [XZR59132.1]
GH102
  ABGH88_15905 [XZR54555.1]
GH103
  ABGH88_04200 (MltB) [XZR55761.1]
GH104
  ABGH88_09165 [XZR53305.1]
GH186
  ABGH88_18495 [XZR58021.1]
  ABGH88_27935 [XZR57457.1]
GHnc
  ABGH88_26615 [XZR57211.1]
  ABGH88_20400 [XZR58383.1]
GT1
  ABGH88_18170 [XZR54969.1]
GT2
  ABGH88_03785 [XZR55684.1]
  ABGH88_25670 [XZR57037.1]
  ABGH88_30435 [XZR57914.1]
  ABGH88_13825 [XZR54166.1]
  ABGH88_30535 [XZR57933.1]
  ABGH88_13810 [XZR54163.1]
  ABGH88_13815 [XZR54164.1]
  ABGH88_27940 (MdoH) [XZR57458.1]
  ABGH88_20515 [XZR58405.1]
  ABGH88_21985 [XZR58687.1]
  ABGH88_20620 [XZR58425.1]
  ABGH88_29800 (PgaC) [XZR57798.1]
  ABGH88_24845 (BcsA) [XZR56888.1]
  ABGH88_22460 [XZR58780.1]
  ABGH88_13820 (fragment) [XZR54165.1]
  ABGH88_04320 [XZR55782.1]
  ABGH88_04310 [XZR55780.1]
  ABGH88_08630 [XZR56575.1]
GT4
  ABGH88_22415 [XZR58771.1]
  ABGH88_22420 [XZR58772.1]
  ABGH88_13735 (fragment) [XZR56761.1]
  ABGH88_22425 [XZR58773.1]
  ABGH88_04880 [XZR55883.1]
  ABGH88_22395 [XZR58767.1]
  ABGH88_04325 [XZR55783.1]
  ABGH88_13765 [XZR54155.1]
  ABGH88_13755 [XZR54154.1]
  ABGH88_08695 [XZR56587.1]
GT9
  ABGH88_02995 (WaaF) [XZR55532.1]
  ABGH88_04335 (WaaC) [XZR55784.1]
  ABGH88_13745 (WaaC) [XZR54152.1]
GT19
  ABGH88_10040 (LpxB) [XZR53469.1]
GT20
  ABGH88_02280 (OtsA) [XZR55403.1]
GT28
  ABGH88_15705 (MurG) [XZR54523.1]
GT30
  ABGH88_13740 (WaaA) [XZR54151.1]
GT35
  ABGH88_30240 [XZR57878.1]
GT51
  ABGH88_15125 (MtgA) [XZR56774.1]
  ABGH88_16645 [XZR54689.1]
  ABGH88_19680 [XZR58247.1]
  ABGH88_20510 [XZR58404.1]
  ABGH88_17775 (PbpC) [XZR54897.1]
  ABGH88_03390 [XZR55608.1]
GT83
  ABGH88_06600 [XZR56700.1]
  ABGH88_08640 [XZR56577.1]
  ABGH88_30420 [XZR57911.1]
GT104
  ABGH88_12190 (EarP) [XZR53854.1]
GT107+GT107
  ABGH88_27760 [XZR57423.1]
GT119
  ABGH88_15710 (FtsW) [XZR54524.1]
  ABGH88_00495 (RodA) [XZR55063.1]
GT121
  ABGH88_02910 [XZR55517.1]
  ABGH88_04315 [XZR55781.1]
GTnc
  ABGH88_27755 [XZR57422.1]
CE4
  ABGH88_19900 [XZR58288.1]
  ABGH88_18530 [XZR58028.1]
  ABGH88_04760 (PuuE) [XZR55861.1]
  ABGH88_30570 [XZR57939.1]
  ABGH88_21860 (PuuE) [XZR58663.1]
CE4+GH153
  ABGH88_29805 (PgaB) [XZR57799.1]
CE9
  ABGH88_01425 (NagA) [XZR55241.1]
CE11
  ABGH88_15670 (LpxC) [XZR54516.1]
CBM48+GH13
  ABGH88_30230 (GlgX) [XZR57876.1]
  ABGH88_30225 (GlgB) [XZR59221.1]
  ABGH88_30245 (TreZ) [XZR57879.1]
CBM50
  ABGH88_17945 [XZR54927.1]
  ABGH88_20605 [XZR58422.1]
  ABGH88_05595 [XZR56017.1]
  ABGH88_04940 (LysM) [XZR55895.1]
  ABGH88_11500 [XZR53742.1]